# Biosynthesis of unsaturated fatty acids - Bradyrhizobium arachidis
KEGG pathway barh01040
Organism: Bradyrhizobium arachidis (Prokaryotes > Bacteria > Alphaproteobacteria > Bradyrhizobium)
Genes are placed on KEGG's reference pathway by orthology. The organism may not use every step.
Class: Metabolism > Lipid metabolism

Reactions
Palmitoyl-CoA => Hexadecanoic acid. Palmitoyl-CoA + H2O <=> CoA + Hexadecanoic acid (R01274, EC 3.1.2.2, 3.1.2.20, 3.1.2.-). Catalysed by acyl-CoA thioesterase I: WN72_01995, WN72_13885; acyl-CoA thioesterase II: tesB (WN72_01245); acyl-CoA thioesterase: WN72_12245.
Stearoyl-CoA => Oleoyl-CoA. Stearoyl-CoA + 2 Ferrocytochrome b5 + Oxygen + 2 H+ <=> Oleoyl-CoA + 2 Ferricytochrome b5 + 2 H2O (R02222, EC 1.14.19.1). Catalysed by stearoyl-CoA desaturase (Delta-9 desaturase): WN72_23495, WN72_26145, WN72_37685.
Palmitoyl-CoA => Palmitoleoyl-CoA. Palmitoyl-CoA + 2 Ferrocytochrome b5 + Oxygen + 2 H+ <=> Palmitoleoyl-CoA + 2 Ferricytochrome b5 + 2 H2O (R12173, EC 1.14.19.1). Catalysed by stearoyl-CoA desaturase (Delta-9 desaturase): WN72_23495, WN72_26145, WN72_37685.
